UMP biosynthesis via salvage pathway in Bradyrhizobium nanningense

Class: Pyrimidine metabolism. Proteins placed by automatic annotation (unreviewed entries).

Sub-pathway: UMP from uracil
Step 1 of 1: uracil phosphoribosyltransferase (EC 2.4.2.9). Genes: upp (XH99_22785, A0A4Q0S0G6), upp (XH99_21650, A0A4Q0S281)
  UMP + diphosphate = 5-phospho-alpha-D-ribose 1-diphosphate + uracil [RHEA:13017]
